Organism: Mus musculus
Source: Rat Genome Database Pathway Ontology annotations
Evidence codes: ISO sequence orthology

Genes annotated directly: ISO from SMPDB (21):
- Fh1 (fumarate hydratase 1)
- Ogdh (oxoglutarate (alpha-ketoglutarate) dehydrogenase (lipoamide))
- Idh3a (isocitrate dehydrogenase 3 (NAD+) alpha)
- Idh3g (isocitrate dehydrogenase 3 (NAD+), gamma)
- Mdh2 (malate dehydrogenase 2, NAD (mitochondrial))
- Dlst (dihydrolipoamide S-succinyltransferase)
- Dlat (dihydrolipoamide S-acetyltransferase)
- Sdhc (succinate dehydrogenase complex, subunit C, integral membrane protein)
- Dld (dihydrolipoamide dehydrogenase)
- Mpc1 (mitochondrial pyruvate carrier 1)
- Aco2 (aconitase 2, mitochondrial)
- Sdhd (succinate dehydrogenase complex, subunit D, integral membrane protein)
- Idh3b (isocitrate dehydrogenase 3 (NAD+) beta)
- Suclg2 (succinate-Coenzyme A ligase, GDP-forming, beta subunit)
- Suclg1 (succinate-CoA ligase, GDP-forming, alpha subunit)
- Cs (citrate synthase)
- Pcx (pyruvate carboxylase)
- Pdhb (pyruvate dehydrogenase (lipoamide) beta)
- Sdha (succinate dehydrogenase complex, subunit A, flavoprotein (Fp))
- Pdha1 (pyruvate dehydrogenase E1 alpha 1)
- Sdhb (succinate dehydrogenase complex, subunit B, iron sulfur (Ip))

Pathway: mitochondrial complex II deficiency pathway
A condition resulting from alterations in the electron transport chain metabolic pathway involving the succinate dehydrogenase complex II.
Identifier: PW:0001814
Synonyms: isolated mitochondrial respiratory chain complex II deficiency pathway; isolated succinate-coenzyme Q reductase deficiency pathway; isolated succinate-CoQ reductase deficiency pathway; isolated succinate-ubiquinone reductase deficiency pathway
Parent terms: is a mitochondrial disease pathway
